Organism: Polycladomyces abyssicola. Proteins placed by automatic annotation (unreviewed entries).

Sub-pathway: 2-amino-4-hydroxy-6-hydroxymethyl-7,8-dihydropteridine diphosphate from 7,8-dihydroneopterin triphosphate
Step 3 of 4: dihydroneopterin aldolase (EC 4.1.2.25). Genes: folB (JIR001_00930, A0A8D5ZL59)
  7,8-dihydroneopterin = 6-hydroxymethyl-7,8-dihydropterin + glycolaldehyde [RHEA:10540]
Step 4 of 4: 2-amino-4-hydroxy-6-hydroxymethyldihydropteridine diphosphokinase (EC 2.7.6.3). Genes: JIR001_00940 (A0A8D5ZMD6)
  6-hydroxymethyl-7,8-dihydropterin + ATP = (7,8-dihydropterin-6-yl)methyl diphosphate + AMP + H(+) [RHEA:11412]

Sub-pathway: 7,8-dihydrofolate from 2-amino-4-hydroxy-6-hydroxymethyl-7,8-dihydropteridine diphosphate and 4-aminobenzoate
Step 1 of 2: dihydropteroate synthase (EC 2.5.1.15). Genes: sul (JIR001_00920, A0A8D5ZJ97)
  (7,8-dihydropterin-6-yl)methyl diphosphate + 4-aminobenzoate = 7,8-dihydropteroate + diphosphate [RHEA:19949]

Pathway: tetrahydrofolate biosynthesis (cofactor biosynthesis) in Polycladomyces abyssicola.
